Organism: Runella slithyformis DSM 19594. Proteins placed by automatic annotation (unreviewed entries).

Sub-pathway: D-ribose 5-phosphate from beta-D-ribopyranose
Step 2 of 2: ribokinase (EC 2.7.1.15). Genes: rbsK (Runsl_4755, A0A7U3ZPN4)
  D-ribose + ATP = D-ribose 5-phosphate + ADP + H(+) [RHEA:13697]

Pathway: D-ribose degradation (carbohydrate metabolism) in Runella slithyformis DSM 19594.
